Streptomyces pristinaespiralis PR11

Carbohydrate-active enzymes of this genome, by CAZy family (locus or protein name [GenBank protein]).
Taxonomy ID: 38300
Lineage: cellular organisms; Bacteria; Bacillati; Actinomycetota; Actinomycetes; Kitasatosporales; Streptomycetaceae; Streptomyces
Glycoside Hydrolases (GH) in 137 proteins; GlycosylTransferases (GT) in 63 proteins; Polysaccharide Lyases (PL) in 13 proteins; Carbohydrate Esterases (CE) in 14 proteins; Auxiliary Activitys (AA) in 5 proteins; Carbohydrate-Binding Modules (CBM) in 71 proteins

GH1 (5): H3L99_27610 [QMU16926.1]; H3L99_31815 [QMU17612.1]; H3L99_34015 [QMU17978.1]; H3L99_28530 [QMU18680.1]; H3L99_00355 [QMU12229.1]
GH2 (3): H3L99_34105 [QMU17991.1]; H3L99_34205 [QMU18009.1]; H3L99_34090 [QMU18801.1]
GH2+CBM42 (1): H3L99_27135 [QMU16847.1]
GH2+CBMnc+GH2 (1): H3L99_27870 [QMU16967.1]
GH3 (6): H3L99_03520 [QMU12762.1]; H3L99_03040 [QMU12680.1]; H3L99_12870 [QMU14383.1]; H3L99_34975 [QMU18135.1]; H3L99_32730 [QMU17766.1]; H3L99_23800 [QMU16270.1]
GH4 (2): H3L99_31505 [QMU17558.1]; H3L99_12545 [QMU14331.1]
GH5 (4): H3L99_03375 [QMU12736.1]; H3L99_30995 [QMU17479.1]; H3L99_23960 [QMU16293.1]; H3L99_30985 [QMU17477.1]
GH5+CBM2 (2): H3L99_34195 [QMU18007.1]; H3L99_32835 [QMU18766.1]
GH6 (1): H3L99_13360 [QMU14467.1]
GH9+CBM32 (1): H3L99_27615 [QMU16927.1]
GH10 (1): H3L99_03510 [QMU12761.1]
GH10+CBM13 (1): H3L99_34815 [QMU18107.1]
GH10+CBM2 (1): H3L99_28600 [QMU18682.1]
GH12 (1): H3L99_03005 [QMU12674.1]
GH12+CBM2 (1): H3L99_03630 [QMU12780.1]
GH13 (5): H3L99_34010 [QMU17977.1]; H3L99_27675 [QMU16937.1]; H3L99_24790 [QMU16436.1]; H3L99_24785 (TreS) [QMU16435.1]; H3L99_28555 (TreY) [QMU17082.1]
GH13+CBM20 (1): H3L99_27685 [QMU16939.1]
GH13+CBM41+CBM41+CBM48+GH13 (1): H3L99_27690 (PulA) [QMU16940.1]
GH15 (5): H3L99_03290 [QMU12722.1]; H3L99_08315 [QMU13599.1]; H3L99_08025 [QMU13551.1]; H3L99_33470 [QMU17889.1]; H3L99_27140 [QMU16848.1]
GH16+CBM13 (1): H3L99_34705 [QMU18087.1]
GH18 (1): H3L99_23095 [QMU16147.1]
GH18+CBM5 (2): H3L99_13225 [QMU14443.1]; H3L99_06175 [QMU13227.1]
GH20 (4): H3L99_13865 [QMU14553.1]; H3L99_13045 [QMU14414.1]; H3L99_21900 [QMU15936.1]; H3L99_33275 [QMU17859.1]
GH23 (1): H3L99_16960 [QMU18485.1]
GH25 (2): H3L99_29220 [QMU17187.1]; H3L99_24045 [QMU16307.1]
GH30+CBM13 (1): H3L99_25320 [QMU16527.1]
GH31 (2): H3L99_05925 [QMU13183.1]; H3L99_03000 [QMU12673.1]
GH32+CBM38 (1): H3L99_04230 [QMU12883.1]
GH33 (1): H3L99_05125 [QMU13037.1]
GH35 (2): H3L99_13245 [QMU14447.1]; H3L99_09235 [QMU13759.1]
GH36 (1): H3L99_32065 [QMU17656.1]
GH38 (1): H3L99_03365 [QMU12735.1]
GH42 (2): H3L99_03900 [QMU12829.1]; H3L99_03015 [QMU12676.1]
GH43 (3): H3L99_29505 [QMU17231.1]; H3L99_03785 [QMU12809.1]; H3L99_03810 [QMU12814.1]
GH43+CBM91 (1): H3L99_32595 [QMU17740.1]
GH46 (2): H3L99_29235 [QMU18697.1]; H3L99_31690 [QMU18749.1]
GH51 (2): H3L99_03805 [QMU12813.1]; H3L99_03850 [QMU12820.1]
GH63 (1): H3L99_00740 (fragment) [QMU18210.1]
GH64 (2): H3L99_25355 [QMU18628.1]; H3L99_33345 [QMU17870.1]
GH65 (1): H3L99_02440 [QMU12581.1]
GH74 (1): H3L99_03020 [QMU12677.1]
GH74+CBM2 (1): H3L99_27330 [QMU18655.1]
GH75 (1): H3L99_30080 [QMU18709.1]
GH78 (1): H3L99_04320 [QMU12897.1]
GH81 (1): H3L99_31835 [QMU17616.1]
GH84+CBM32 (2): H3L99_29470 [QMU18704.1]; H3L99_12510 [QMU14326.1]
GH89+CBM108 (1): H3L99_10365 [QMU13957.1]
GH95 (1): H3L99_03010 [QMU12675.1]
GH99+CBM6 (1): H3L99_03105 [QMU12692.1]
GH101+CBM51 (1): H3L99_25360 [QMU16534.1]
GH109 (1): H3L99_34395 [QMU18039.1]
GH114 (1): H3L99_10160 [QMU13921.1]
GH135 (1): H3L99_10165 [QMU13922.1]
GH146 (2): H3L99_04330 [QMU12899.1]; H3L99_27875 [QMU16968.1]
GH154 (1): H3L99_34460 [QMU18050.1]
GH171 (1): H3L99_07515 [QMU13460.1]
GH172 (1): H3L99_32405 [QMU17712.1]
GH178 (1): H3L99_10870 [QMU14043.1]
GH184 (1): H3L99_23305 [QMU16186.1]
GHnc (11): H3L99_31605 [QMU17577.1]; H3L99_04325 [QMU12898.1]; H3L99_29170 [QMU17179.1]; H3L99_04335 [QMU12900.1]; H3L99_22810 [QMU16092.1]; H3L99_09095 [QMU13734.1]; H3L99_02635 [QMU12615.1]; H3L99_02545 [QMU18243.1]; H3L99_23495 [QMU16216.1]; H3L99_22600 [QMU16057.1]; H3L99_08185 [QMU13576.1]
GHnc+CBM50 (3): H3L99_14620 [QMU18443.1]; H3L99_33005 [QMU17815.1]; H3L99_14625 [QMU14684.1]
GT1 (5): H3L99_28605 (MgT) [QMU17090.1]; H3L99_06810 [QMU13336.1]; H3L99_01260 [QMU12382.1]; H3L99_01250 [QMU12381.1]; H3L99_01325 [QMU12394.1]
GT2 (19): H3L99_35065 [QMU18150.1]; H3L99_22060 [QMU15964.1]; H3L99_31495 [QMU17556.1]; H3L99_22465 [QMU16034.1]; H3L99_04465 [QMU12922.1]; H3L99_20505 [QMU15689.1]; H3L99_12135 [QMU18401.1]; H3L99_14445 [QMU18437.1]; H3L99_17480 [QMU15164.1]; H3L99_13350 [QMU14466.1]; H3L99_14045 [QMU14584.1]; H3L99_14645 [QMU14688.1]; H3L99_26945 [QMU16810.1]; H3L99_12165 [QMU14269.1]; H3L99_14315 [QMU14632.1]; H3L99_14665 [QMU14691.1]; H3L99_06080 [QMU13210.1]; H3L99_22475 [QMU16035.1]; H3L99_31645 [QMU17585.1]
GT4 (18): H3L99_04900 [QMU12996.1]; H3L99_10880 [QMU14045.1]; H3L99_06020 [QMU13200.1]; H3L99_26980 [QMU16817.1]; H3L99_12180 [QMU14271.1]; H3L99_28015 [QMU16991.1]; H3L99_23480 [QMU16214.1]; H3L99_06015 [QMU13199.1]; H3L99_16635 (MshA) [QMU15026.1]; H3L99_07885 [QMU13526.1]; H3L99_27020 [QMU16824.1]; H3L99_22585 [QMU16054.1]; H3L99_12190 [QMU14273.1]; H3L99_06555 [QMU13297.1]; H3L99_22560 [QMU16051.1]; H3L99_09940 [QMU13879.1]; H3L99_08035 [QMU13553.1]; H3L99_27575 [QMU16919.1]
GT9 (2): H3L99_27565 [QMU16917.1]; H3L99_27590 (fragment) [QMU16922.1]
GT20 (1): H3L99_16365 [QMU14982.1]
GT28 (2): H3L99_09670 (MurG) [QMU13834.1]; H3L99_02495 [QMU12592.1]
GT35 (1): H3L99_24795 (GlgP) [QMU16437.1]
GT39 (1): H3L99_14920 [QMU14733.1]
GT51 (4): H3L99_19255 [QMU15471.1]; H3L99_17955 [QMU15246.1]; H3L99_22860 [QMU16101.1]; H3L99_13580 [QMU14501.1]
GT81 (1): H3L99_16355 [QMU14980.1]
GT87 (2): H3L99_10970 [QMU14059.1]; H3L99_19240 [QMU15468.1]
GT119 (3): H3L99_12255 (RodA) [QMU14285.1]; H3L99_18290 [QMU15303.1]; H3L99_24125 [QMU16321.1]
GTnc (3): H3L99_20375 [QMU15668.1]; H3L99_27570 [QMU16918.1]; H3L99_14250 [QMU14620.1]
PL1 (2): H3L99_32890 [QMU17794.1]; H3L99_32580 [QMU17737.1]
PL1+CE8 (1): H3L99_29320 [QMU17200.1]
PL3 (1): H3L99_32570 [QMU17735.1]
PL8 (2): H3L99_19670 [QMU15542.1]; H3L99_13235 [QMU14445.1]
PL11 (1): H3L99_31005 [QMU17480.1]
PL12 (1): H3L99_26995 [QMU16819.1]
PL26 (1): H3L99_03865 [QMU12823.1]
PL31 (1): H3L99_09065 [QMU13728.1]
PLnc (1): H3L99_16625 [QMU15024.1]
CE1 (1): H3L99_03355 [QMU12734.1]
CE1+CBM2 (1): H3L99_18700 [QMU15375.1]
CE4 (3): H3L99_33125 [QMU17837.1]; H3L99_18715 [QMU18513.1]; H3L99_15475 [QMU14829.1]
CE4+GT2 (1): H3L99_13950 [QMU14570.1]
CE7 (1): H3L99_34510 [QMU18057.1]
CE8 (1): H3L99_32575 [QMU17736.1]
CE9 (1): H3L99_16390 (NagA) [QMU14987.1]
CE12 (2): H3L99_32585 [QMU17738.1]; H3L99_28020 [QMU16992.1]
CE14 (2): H3L99_22415 (McA) [QMU16025.1]; H3L99_23245 (MshB) [QMU16175.1]
AA10 (4): H3L99_07755 [QMU13505.1]; H3L99_05355 [QMU13082.1]; H3L99_35060 [QMU18149.1]; H3L99_13330 [QMU14463.1]
AA10+CBM2 (1): H3L99_27905 [QMU18669.1]
CBM2 (1): H3L99_05360 [QMU13083.1]
CBM2+GH18 (2): H3L99_13140 [QMU14429.1]; H3L99_24435 [QMU16372.1]
CBM2+GH48 (1): H3L99_32545 [QMU17732.1]
CBM2+GH6 (1): H3L99_32550 [QMU18763.1]
CBM3+GHnc (1): H3L99_33280 [QMU18778.1]
CBM4+GH9+CBM2 (1): H3L99_34765 [QMU18819.1]
CBM6 (2): H3L99_32180 [QMU18755.1]; H3L99_30730 [QMU17438.1]
CBM6+CBM6 (1): H3L99_03110 [QMU12693.1]
CBM11+GH3 (1): H3L99_25330 [QMU16529.1]
CBM12 (2): H3L99_20705 [QMU15728.1]; H3L99_03655 [QMU12785.1]
CBM12+GH19 (1): H3L99_20265 [QMU18540.1]
CBM13 (4): H3L99_22880 [QMU16105.1]; H3L99_28445 [QMU18677.1]; H3L99_30580 [QMU17415.1]; H3L99_29740 [QMU17272.1]
CBM13+GH18 (1): H3L99_28435 [QMU17065.1]
CBM13+GH55 (1): H3L99_28440 [QMU17066.1]
CBM13+GH62 (1): H3L99_34820 [QMU18108.1]
CBM13+PL3 (1): H3L99_32885 [QMU18767.1]
CBM16+GH18 (2): H3L99_25960 [QMU16635.1]; H3L99_22710 [QMU16077.1]
CBM25+CBM25+GH13 (1): H3L99_34245 [QMU18015.1]
CBM32 (1): H3L99_08970 [QMU13712.1]
CBM32+CBM32+CBM32+GH87 (1): H3L99_26665 [QMU16757.1]
CBM32+CBM32+GH87 (1): H3L99_33990 [QMU17973.1]
CBM32+GH158+CBM32 (1): H3L99_32745 [QMU17769.1]
CBM32+GH55 (1): H3L99_35085 [QMU18153.1]
CBM35 (1): H3L99_16400 [QMU14989.1]
CBM35+GH5 (1): H3L99_34515 [QMU18058.1]
CBM35+PL9 (1): H3L99_31085 [QMU18734.1]
CBM48+GH13 (4): H3L99_28560 (GlgX) [QMU17083.1]; H3L99_24905 (GlgX) [QMU16452.1]; H3L99_28525 (TreZ) [QMU18679.1]; H3L99_24775 (GlgB) [QMU18614.1]
CBM50 (1): H3L99_32070 [QMU17657.1]
CBM50+GHnc (1): H3L99_27335 [QMU16880.1]
CBM61+GH53 (1): H3L99_03895 [QMU12828.1]
CBM108 (1): H3L99_24765 [QMU16433.1]
CBMnc (1): H3L99_18695 [QMU18512.1]